Organism: Nocardiopsis aegyptia. Proteins placed by automatic annotation (unreviewed entries).

Sub-pathway: IMP from hypoxanthine
Step 1 of 1: hypoxanthine phosphoribosyltransferase (EC 2.4.2.8). Genes: HNR10_002478 (A0A7Z0EM16)
  IMP + diphosphate = hypoxanthine + 5-phospho-alpha-D-ribose 1-diphosphate [RHEA:17973]
  GMP + diphosphate = guanine + 5-phospho-alpha-D-ribose 1-diphosphate [RHEA:25424]

Pathway: IMP biosynthesis via salvage pathway (purine metabolism) in Nocardiopsis aegyptia.
